L-methionine biosynthesis via de novo pathway in Leadbettera azotonutricia ZAS-9

Class: Amino-acid biosynthesis. Proteins placed by automatic annotation (unreviewed entries).

Sub-pathway: L-homoserine from L-aspartate
Step 1 of 3: aspartate kinase (EC 2.7.2.4). Genes: TREAZ_1303 (F5YG04)
  L-aspartate + ATP = 4-phospho-L-aspartate + ADP [RHEA:23776]
Step 1 of 3: aspartate kinase (EC 2.7.2.4); homoserine dehydrogenase (EC 1.1.1.3). Genes: TREAZ_0461 (F5YCA8)
  L-aspartate + ATP = 4-phospho-L-aspartate + ADP [RHEA:23776]
  L-homoserine + NAD(+) = L-aspartate 4-semialdehyde + NADH + H(+) [RHEA:15757]
  L-homoserine + NADP(+) = L-aspartate 4-semialdehyde + NADPH + H(+) [RHEA:15761]

Sub-pathway: L-methionine from L-homocysteine (MetH route)
Step 1 of 1: methionine synthase (EC 2.1.1.13). Genes: TREAZ_2517 (F5YF48)
  (6S)-5-methyl-5,6,7,8-tetrahydrofolate + L-homocysteine = (6S)-5,6,7,8-tetrahydrofolate + L-methionine [RHEA:11172]

Sub-pathway: O-acetyl-L-homoserine from L-homoserine
Step 1 of 1: homoserine O-acetyltransferase (EC 2.3.1.31). Genes: metA (TREAZ_2990, F5YB78)
  L-homoserine + acetyl-CoA = O-acetyl-L-homoserine + CoA [RHEA:13701]

Not placed at a step:
Other members. Genes: asd (TREAZ_1307, F5YG00)
